A KEGG organism pathway
Organism: Veillonella atypica (Prokaryotes > Bacteria > other Bacillota > Veillonella)
The steps and any description are KEGG's general ones. This genome's genes are matched to them by orthology.

Reaction sequence 1 (genes listed for only part of it):
(1) CO2 + D-Ribulose 1,5-bisphosphate => 3-Phospho-D-glycerate. Reaction R00024. No gene is listed for this step.
(2) 3-Phospho-D-glycerate => 3-Phospho-D-glyceroyl phosphate. ATP + 3-Phospho-D-glycerate <=> ADP + 3-Phospho-D-glyceroyl phosphate (R01512, EC 2.7.2.3). Catalysed by phosphoglycerate kinase: B7L28_05375.
(3) 3-Phospho-D-glyceroyl phosphate => D-Glyceraldehyde 3-phosphate. D-Glyceraldehyde 3-phosphate + Orthophosphate + NAD+ <=> 3-Phospho-D-glyceroyl phosphate + NADH + H+ (R01061, EC 1.2.1.12). Catalysed by glyceraldehyde 3-phosphate dehydrogenase (phosphorylating): B7L28_05380.
(4) D-Glyceraldehyde 3-phosphate <=> Glycerone phosphate (R01015, EC 5.3.1.1). Catalysed by triosephosphate isomerase (TIM): B7L28_05370.
(5) D-Glyceraldehyde 3-phosphate + Glycerone phosphate => D-Fructose 1,6-bisphosphate. D-Fructose 1,6-bisphosphate <=> Glycerone phosphate + D-Glyceraldehyde 3-phosphate (R01068, EC 4.1.2.13). Catalysed by fructose-bisphosphate aldolase, class II: B7L28_05700.
(6) D-Fructose 1,6-bisphosphate => D-Fructose 6-phosphate. D-Fructose 1,6-bisphosphate + H2O <=> D-Fructose 6-phosphate + Orthophosphate (R00762, EC 3.1.3.11). Catalysed by fructose-1,6-bisphosphatase II: B7L28_02675.
(7) D-Fructose 6-phosphate + D-Glyceraldehyde 3-phosphate <=> D-Erythrose 4-phosphate + D-Xylulose 5-phosphate (R01067, EC 2.2.1.1). Catalysed by transketolase: B7L28_03870, B7L28_03875.
(8) D-Erythrose 4-phosphate + Glycerone phosphate => Sedoheptulose 1,7-bisphosphate. Sedoheptulose 1,7-bisphosphate <=> Glycerone phosphate + D-Erythrose 4-phosphate (R01829, EC 4.1.2.13). Catalysed by fructose-bisphosphate aldolase, class II: B7L28_05700.
(9) From the product of step 7: D-Erythrose 4-phosphate + D-Fructose 6-phosphate => Sedoheptulose 7-phosphate + D-Glyceraldehyde 3-phosphate. Sedoheptulose 7-phosphate + D-Glyceraldehyde 3-phosphate <=> D-Erythrose 4-phosphate + D-Fructose 6-phosphate (R08575, EC 2.2.1.2). Catalysed by transaldolase: B7L28_02670.
(10) From the product of step 8: Sedoheptulose 1,7-bisphosphate => Sedoheptulose 7-phosphate. Reaction R01845. No gene is listed for this step.
(11) Sedoheptulose 7-phosphate + D-Glyceraldehyde 3-phosphate <=> D-Ribose 5-phosphate + D-Xylulose 5-phosphate (R01641, EC 2.2.1.1). Catalysed by transketolase: B7L28_03870, B7L28_03875.
(12) D-Ribose 5-phosphate => D-Ribulose 5-phosphate. Reaction R01056. No gene is listed for this step.
(13) From the product of step 11: D-Xylulose 5-phosphate => D-Ribulose 5-phosphate. D-Ribulose 5-phosphate <=> D-Xylulose 5-phosphate (R01529, EC 5.1.3.1). Catalysed by ribulose-phosphate 3-epimerase: B7L28_04145.
(14) D-Ribulose 5-phosphate => D-Ribulose 1,5-bisphosphate. Reaction R01523. No gene is listed for this step.

Further reactions:
Oxaloacetate => Phosphoenolpyruvate. ATP + Oxaloacetate <=> ADP + Phosphoenolpyruvate + CO2 (R00341, EC 4.1.1.49). Catalysed by phosphoenolpyruvate carboxykinase (ATP): B7L28_00925.

Other genes on the map:
B7L28_05400: ribose 5-phosphate isomerase

The pathway described above: Carbon fixation in photosynthetic organisms - Veillonella atypica
KEGG pathway vat00710
Class: Metabolism > Energy metabolism
